A KEGG organism pathway
Organism: Obesumbacterium proteus (Prokaryotes > Bacteria > Enterobacteria > Obesumbacterium)
Projected from a reference pathway through KEGG orthologs, so not all of it need apply to this organism.

## Genes
- DSM2777_18350: aspartate racemase [K01779; EC 5.1.1.13]

This pathway is Nonribosomal peptide structures - Obesumbacterium proteus.
KEGG pathway opo01054
Class: Metabolism > Metabolism of terpenoids and polyketides
